Peptidyl-diphthamide biosynthesis in Colletotrichum nymphaeae SA-01

Class: Protein modification. Proteins placed by automatic annotation (unreviewed entries).

Member: 2-(3-amino-3-carboxypropyl)histidine synthase (EC 2.5.1.108). Genes: CNYM01_10003 (A0A135TE59)
  L-histidyl-[translation elongation factor 2] + S-adenosyl-L-methionine = 2-[(3S)-amino-3-carboxypropyl]-L-histidyl-[translation elongation factor 2] + S-methyl-5'-thioadenosine + H(+) [RHEA:36783]
Member: diphthine methyl ester synthase (EC 2.1.1.314). Genes: CNYM01_10505 (A0A135TUV7)
  2-[(3S)-amino-3-carboxypropyl]-L-histidyl-[translation elongation factor 2] + 4 S-adenosyl-L-methionine = diphthine methyl ester-[translation elongation factor 2] + 4 S-adenosyl-L-homocysteine + 3 H(+) [RHEA:42652]
Member. Genes: CNYM01_02825 (A0A135UQG5)
  2 [3Fe-4S](0)-[protein] + 2 Fe(2+)-[Dph3] + NADH = 2 [4Fe-4S](1+)-[protein] + 2 [Dph3] + NAD(+) + H(+) [RHEA:71239]
  [3Fe-4S](1+)-[protein] + Fe(2+)-[Dph3] = [3Fe-4S](0)-[protein] + Fe(3+)-[Dph3] [RHEA:71235]
Other members. Genes: CNYM01_00844 (A0A135TBA3), CNYM01_03483 (A0A135TW72)
